Glycine and Serine Metabolism in Leptolyngbya boryana dg5
Subsystem of EMBL GEMs Leptolyngbya boryana dg5, a genome-scale metabolic model of Leptolyngbya boryana dg5. It holds 6 reactions and 5 genes.
The model file names no subsystems; reactions are grouped by the subsystem or pathway that their identifiers have in BiGG, VMH, KEGG or MetaCyc, so a group may be only a fragment of its pathway.

reaction | equation | compartment | EC | gene rule | PMID
Alanine glyoxylate aminotransferase  irreversible | L-Alanine + Glyoxylate ⇌ Glycine + Pyruvate | cytosol | 2.6.1.44 | WP_017287823.1 | -
Glycine hydroxymethyltransferase, reversible | L-Serine + 5,6,7,8-Tetrahydrofolate ⇌ Glycine + H2O + 5,10-Methylenetetrahydrofolate | cytosol | 2.1.2.1 | WP_017288122.1 | -
Glycine C-acetyltransferase | Acetyl-CoA + Glycine ⇌ L-2-Amino-3-oxobutanoate + CoA | cytosol | 2.3.1.37 | WP_017287192.1 | -
Phosphoglycerate dehydrogenase | 3-Phospho-D-glycerate + NAD+ → 3-Phosphohydroxypyruvate + H+ + NADH | cytosol | 1.1.1.95 | WP_026149015.1 | -
Phosphoserine transaminase | 3-Phosphohydroxypyruvate + L-Glutamate → 2-Oxoglutarate + O-Phospho-L-serine | cytosol | 2.6.1.52 | - | -
L-serine deaminase | L-Serine → Ammonium + Pyruvate | cytosol | 4.3.1.19 | WP_017287619.1 | -